Glycolysis / Gluconeogenesis - Pediococcus acidilactici
KEGG pathway paci00010
Organism: Pediococcus acidilactici (Prokaryotes > Bacteria > Bacilli > Pediococcus)
Genes are placed on KEGG's reference pathway by orthology. The organism may not use every step.
Class: Metabolism > Carbohydrate metabolism

Glycolysis is the process of converting glucose into pyruvate and generating small amounts of ATP (energy) and NADH (reducing power). It is a central pathway that produces important precursor metabolites: six-carbon compounds of glucose-6P and fructose-6P and three-carbon compounds of glycerone-P, glyceraldehyde-3P, glycerate-3P, phosphoenolpyruvate, and pyruvate. Acetyl-CoA, another important precursor metabolite, is produced by oxidative decarboxylation of pyruvate. When the enzyme genes of this pathway are examined in completely sequenced genomes, the reaction steps of three-carbon compounds from glycerone-P to pyruvate form a conserved core module, which is found in almost all organisms and which sometimes contains operon structures in bacterial genomes. Gluconeogenesis is a synthesis pathway of glucose from noncarbohydrate precursors. It is essentially a reversal of glycolysis with minor variations of alternative paths.

Glycolysis (Embden-Meyerhof pathway), glucose => pyruvate (module M00001, complete in this genome):
1) alpha-D-Glucose => alpha-D-Glucose 6-phosphate. ATP + alpha-D-Glucose <=> ADP + alpha-D-Glucose 6-phosphate (R01786, EC 2.7.1.2). Catalysed by glucokinase: A4V11_00910.
2) alpha-D-Glucose 6-phosphate <=> D-Fructose 6-phosphate (R13199, EC 5.3.1.9). Catalysed by glucose-6-phosphate isomerase: pgi (A4V11_03680).
3) D-Fructose 6-phosphate => D-Fructose 1,6-bisphosphate. ATP + D-Fructose 6-phosphate <=> ADP + D-Fructose 1,6-bisphosphate (R00756, EC 2.7.1.11). Catalysed by 6-phosphofructokinase 1: A4V11_02285.
4) D-Fructose 1,6-bisphosphate <=> Glycerone phosphate + D-Glyceraldehyde 3-phosphate (R01068, EC 4.1.2.13). Catalysed by fructose-bisphosphate aldolase, class II: A4V11_03690.
5) Glycerone phosphate <=> D-Glyceraldehyde 3-phosphate. D-Glyceraldehyde 3-phosphate <=> Glycerone phosphate (R01015, EC 5.3.1.1). Catalysed by triosephosphate isomerase (TIM): tpiA (A4V11_09090).
6) D-Glyceraldehyde 3-phosphate <=> 3-Phospho-D-glyceroyl phosphate. D-Glyceraldehyde 3-phosphate + Orthophosphate + NAD+ <=> 3-Phospho-D-glyceroyl phosphate + NADH + H+ (R01061, EC 1.2.1.12). Catalysed by glyceraldehyde 3-phosphate dehydrogenase (phosphorylating): A4V11_09080.
7) 3-Phospho-D-glyceroyl phosphate <=> 3-Phospho-D-glycerate. ATP + 3-Phospho-D-glycerate <=> ADP + 3-Phospho-D-glyceroyl phosphate (R01512, EC 2.7.2.3). Catalysed by phosphoglycerate kinase: A4V11_09085.
8) 3-Phospho-D-glycerate <=> 2-Phospho-D-glycerate. 2-Phospho-D-glycerate <=> 3-Phospho-D-glycerate (R01518, EC 5.4.2.11). Catalysed by 2,3-bisphosphoglycerate-dependent phosphoglycerate mutase: gpmA (A4V11_06000), A4V11_04945.
9) 2-Phospho-D-glycerate <=> Phosphoenolpyruvate. 2-Phospho-D-glycerate <=> Phosphoenolpyruvate + H2O (R00658, EC 4.2.1.11). Catalysed by enolase 1/2/3: eno (A4V11_09095), A4V11_06005.
10) Phosphoenolpyruvate => Pyruvate. ATP + Pyruvate <=> ADP + Phosphoenolpyruvate (R00200, EC 2.7.1.40). Catalysed by pyruvate kinase: A4V11_02280.

Pyruvate oxidation, pyruvate => acetyl-CoA (module M00307, complete in this genome):
1) Pyruvate + Thiamin diphosphate => 2-(alpha-Hydroxyethyl)thiamine diphosphate. Pyruvate + Thiamin diphosphate <=> 2-(alpha-Hydroxyethyl)thiamine diphosphate + CO2 (R00014, EC 1.2.4.1). Catalysed by pyruvate dehydrogenase E1 component subunit alpha: A4V11_06375; pyruvate dehydrogenase E1 component subunit beta: A4V11_06370.
2) 2-(alpha-Hydroxyethyl)thiamine diphosphate + Enzyme N6-(lipoyl)lysine <=> [Dihydrolipoyllysine-residue acetyltransferase] S-acetyldihydrolipoyllysine + Thiamin diphosphate (R03270, EC 1.2.4.1). Catalysed by pyruvate dehydrogenase E1 component subunit alpha: A4V11_06375; pyruvate dehydrogenase E1 component subunit beta: A4V11_06370.
3) [Dihydrolipoyllysine-residue acetyltransferase] S-acetyldihydrolipoyllysine <=> Acetyl-CoA + Enzyme N6-(dihydrolipoyl)lysine. Acetyl-CoA + Enzyme N6-(dihydrolipoyl)lysine <=> CoA + [Dihydrolipoyllysine-residue acetyltransferase] S-acetyldihydrolipoyllysine (R02569, EC 2.3.1.12). Catalysed by pyruvate dehydrogenase E2 component (dihydrolipoyllysine-residue acetyltransferase): A4V11_06365.
- Alternative to steps 1-3: Pyruvate => Acetyl-CoA. Pyruvate + CoA + NAD+ <=> Acetyl-CoA + CO2 + NADH + H+ (R00209, EC 1.2.1.104). Catalysed by pyruvate dehydrogenase E1 component subunit alpha: A4V11_06375; pyruvate dehydrogenase E1 component subunit beta: A4V11_06370; dihydrolipoyl dehydrogenase: A4V11_06360; pyruvate dehydrogenase E2 component (dihydrolipoyllysine-residue acetyltransferase): A4V11_06365.
4) Enzyme N6-(dihydrolipoyl)lysine <=> Enzyme N6-(lipoyl)lysine. Enzyme N6-(dihydrolipoyl)lysine + NAD+ <=> Enzyme N6-(lipoyl)lysine + NADH + H+ (R07618, EC 1.8.1.4). Catalysed by dihydrolipoyl dehydrogenase: A4V11_06360.

Further reactions:
- D-Fructose 1,6-bisphosphate => D-Fructose 6-phosphate. D-Fructose 1,6-bisphosphate + H2O <=> D-Fructose 6-phosphate + Orthophosphate (R00762, EC 3.1.3.11). Catalysed by fructose-1,6-bisphosphatase III: A4V11_07435.
- alpha-D-Glucose <=> beta-D-Glucose (R01602, EC 5.1.3.3). Catalysed by aldose 1-epimerase: A4V11_00135, A4V11_00530, A4V11_06280.
- beta-D-Glucose => beta-D-Glucose 6-phosphate. ATP + beta-D-Glucose <=> ADP + beta-D-Glucose 6-phosphate (R01600, EC 2.7.1.2). Catalysed by glucokinase: A4V11_00910.
- alpha-D-Glucose 6-phosphate <=> beta-D-Glucose 6-phosphate (R02739, EC 5.3.1.9). Catalysed by glucose-6-phosphate isomerase: pgi.
- alpha-D-Glucose 6-phosphate <=> beta-D-Fructose 6-phosphate (R02740, EC 5.3.1.9). Catalysed by glucose-6-phosphate isomerase: pgi.
- Pyruvate <=> Phosphoenolpyruvate. ATP + Pyruvate + H2O <=> AMP + Phosphoenolpyruvate + Orthophosphate (R00199, EC 2.7.9.2). Catalysed by pyruvate, water dikinase: A4V11_03220.
- (S)-Lactate <=> Pyruvate. (S)-Lactate + NAD+ <=> Pyruvate + NADH + H+ (R00703, EC 1.1.1.27). Catalysed by L-lactate dehydrogenase: A4V11_07695, A4V11_05190.
- Ethanol <=> Acetaldehyde. Ethanol + NAD+ <=> Acetaldehyde + NADH + H+ (R00754, EC 1.1.1.1). Catalysed by alcohol dehydrogenase, propanol-preferring: adhP (A4V11_05065).
- D-Glucose 1-phosphate <=> alpha-D-Glucose 6-phosphate (R00959, EC 5.4.2.2). Catalysed by phosphoglucomutase: A4V11_09015.
- D-Glucose => alpha-D-Glucose 6-phosphate. Protein N(pi)-phospho-L-histidine + D-Glucose <=> Protein histidine + alpha-D-Glucose 6-phosphate (R02738, EC 2.7.1.199). Catalysed by sugar PTS system EIIA component: A4V11_09755, A4V11_06750; maltose/glucose PTS system EIICB component: A4V11_08520, A4V11_06760.
- Salicin => Salicin 6-phosphate. Protein N(pi)-phospho-L-histidine + Salicin <=> Protein histidine + Salicin 6-phosphate (R04394, EC 2.7.1.-). Catalysed by sugar PTS system EIIA component: A4V11_09755, A4V11_06750.
- Salicin 6-phosphate => beta-D-Glucose 6-phosphate. Salicin 6-phosphate + H2O <=> Salicyl alcohol + beta-D-Glucose 6-phosphate (R05134, EC 3.2.1.86). Catalysed by 6-phospho-beta-glucosidase: A4V11_00085, A4V11_07310, A4V11_02110, A4V11_07985, A4V11_09745, A4V11_06390.
- Arbutin => Arbutin 6-phosphate. Protein N(pi)-phospho-L-histidine + Arbutin <=> Protein histidine + Arbutin 6-phosphate (R05132, EC 2.7.1.-). Catalysed by sugar PTS system EIIA component: A4V11_09755, A4V11_06750.
- Arbutin 6-phosphate => beta-D-Glucose 6-phosphate. Arbutin 6-phosphate + H2O <=> Hydroquinone + beta-D-Glucose 6-phosphate (R05133, EC 3.2.1.86). Catalysed by 6-phospho-beta-glucosidase: A4V11_00085, A4V11_07310, A4V11_02110, A4V11_07985, A4V11_09745, A4V11_06390.

Modules complete in this genome:
- Glycolysis, core module involving three-carbon compounds (M00002)
- Glycolysis (Embden-Meyerhof pathway), glucose => pyruvate (M00001)
- Pyruvate oxidation, pyruvate => acetyl-CoA (M00307)
